# Porphyrin metabolism - Paenibacillus protaetiae
KEGG pathway pprt00860
Organism: Paenibacillus protaetiae (Prokaryotes > Bacteria > Bacilli > Paenibacillus)
Projected from a reference pathway through KEGG orthologs, so not all of it need apply to this organism.
Class: Metabolism > Metabolism of cofactors and vitamins

Porphyrins are a group of chemical compounds with the backbone ring structure consisting of four linked pyrrole units. Metal complexes of porphyrins, as well as those of corrinoids with the one-carbon shorter ring structure, play important biological roles. They include iron-containing heme, magnesium-containing chlorophyll, nickel-containing coenzyme F430 and cobalt-containing cobamide (such as vitamin B12 coenzyme) as shown in this map.

Heme biosynthesis, bacteria, glutamyl-tRNA => coproporphyrin III => heme (module M00926, complete in this genome)
(1) L-Glutamyl-tRNA(Glu) => (S)-4-Amino-5-oxopentanoate. L-Glutamyl-tRNA(Glu) + NADPH + H+ <=> (S)-4-Amino-5-oxopentanoate + tRNA(Glu) + NADP+ (R04109, EC 1.2.1.70). Catalysed by glutamyl-tRNA reductase: ET464_00845.
(2) (S)-4-Amino-5-oxopentanoate => 5-Aminolevulinate. 5-Aminolevulinate <=> (S)-4-Amino-5-oxopentanoate (R02272, EC 5.4.3.8). Catalysed by glutamate-1-semialdehyde 2,1-aminomutase: ET464_12380, hemL (ET464_00875).
(3) 5-Aminolevulinate => Porphobilinogen. 2 5-Aminolevulinate <=> Porphobilinogen + 2 H2O (R00036, EC 4.2.1.24). Catalysed by porphobilinogen synthase: hemB (ET464_00870).
(4) Porphobilinogen => Hydroxymethylbilane. 4 Porphobilinogen + H2O <=> Hydroxymethylbilane + 4 Ammonia (R00084, EC 2.5.1.61). Catalysed by hydroxymethylbilane synthase: ET464_00860.
(5) Hydroxymethylbilane => Uroporphyrinogen III. Hydroxymethylbilane <=> Uroporphyrinogen III + H2O (R03165, EC 4.2.1.75). Catalysed by uroporphyrinogen III methyltransferase / synthase: cobA (ET464_00865).
(6) Uroporphyrinogen III => Coproporphyrinogen III. Uroporphyrinogen III <=> Coproporphyrinogen III + 4 CO2 (R03197, EC 4.1.1.37). Catalysed by uroporphyrinogen decarboxylase: hemE (ET464_08380).
(7) Coproporphyrinogen III => Coproporphyrin III. Coproporphyrinogen III + 3 Oxygen <=> Coproporphyrin III + 3 Hydrogen peroxide (R04178, EC 1.3.3.15). Catalysed by protoporphyrinogen/coproporphyrinogen III oxidase: ET464_05225.
(8) Coproporphyrin III => Fe-coproporphyrin III. Fe-coproporphyrin III + 2 H+ <=> Coproporphyrin III + Fe2+ (R11329, EC 4.99.1.9). Catalysed by protoporphyrin/coproporphyrin ferrochelatase: ET464_08375.
(9) Fe-coproporphyrin III => Heme. Fe-coproporphyrin III + 2 Hydrogen peroxide <=> Heme + 2 CO2 + 4 H2O (R11522, EC 1.3.98.5). Catalysed by hydrogen peroxide-dependent heme synthase: ET464_19480.

Heme biosynthesis, plants and bacteria, glutamate => heme (module M00121, partly present)
(1) L-Glutamate => L-Glutamyl-tRNA(Glu). Reaction R05578. No gene is listed for this step.
(2) L-Glutamyl-tRNA(Glu) => (S)-4-Amino-5-oxopentanoate. Reaction R04109 (ET464_00845), as in step 1 of module M00926.
(3) (S)-4-Amino-5-oxopentanoate => 5-Aminolevulinate. Reaction R02272 (ET464_12380, hemL), as in step 2 of module M00926.
(4) 5-Aminolevulinate => Porphobilinogen. Reaction R00036 (hemB), as in step 3 of module M00926.
(5) Porphobilinogen => Hydroxymethylbilane. Reaction R00084 (ET464_00860), as in step 4 of module M00926.
(6) Hydroxymethylbilane => Uroporphyrinogen III. Reaction R03165 (cobA), as in step 5 of module M00926.
(7) Uroporphyrinogen III => Coproporphyrinogen III. Reaction R03197 (hemE), as in step 6 of module M00926.
(8) Coproporphyrinogen III => Protoporphyrinogen IX. Reaction R03220 or R06895. No gene is listed for this step.
(9) Protoporphyrinogen IX => Protoporphyrin. Protoporphyrinogen IX + 3 Oxygen <=> Protoporphyrin + 3 Hydrogen peroxide (R03222, EC 1.3.3.4). Catalysed by protoporphyrinogen/coproporphyrinogen III oxidase: ET464_05225. Alternatively: Protoporphyrinogen IX + 3 Quinone <=> Protoporphyrin + 3 Hydroquinone (R09489, EC 1.3.5.3). Catalysed by menaquinone-dependent protoporphyrinogen oxidase: ET464_05840.
(10) Protoporphyrin => Heme. Protoporphyrin + Fe2+ <=> Heme + 2 H+ (R00310, EC 4.98.1.1). Catalysed by protoporphyrin/coproporphyrin ferrochelatase: ET464_08375.

Cobalamin biosynthesis, cobyrinate a,c-diamide => cobalamin (module M00122, partly present)
(1) Cob(II)yrinate a,c diamide => Adenosyl cobyrinate a,c diamide. 2 ATP + 2 Cob(II)yrinate a,c diamide + [Reduced NADPH---hemoprotein reductase] <=> 2 Triphosphate + 2 Adenosyl cobyrinate a,c diamide + [Oxidized NADPH---hemoprotein reductase] (R12184, EC 2.5.1.17). Catalysed by cob(I)alamin adenosyltransferase: ET464_09620.
(2) Adenosyl cobyrinate a,c diamide => Adenosyl cobyrinate hexaamide. Reaction R05225. No gene is listed for this step.
(3) Adenosyl cobyrinate hexaamide => Adenosyl cobinamide. ATP + Adenosyl cobyrinate hexaamide + (R)-1-Aminopropan-2-ol <=> ADP + Orthophosphate + Adenosyl cobinamide (R07302, EC 6.3.1.10). Catalysed by adenosylcobinamide-phosphate synthase: cobD (ET464_04110).
(4) Adenosyl cobinamide => Adenosyl cobinamide phosphate. Adenosyl cobinamide + ATP <=> Adenosyl cobinamide phosphate + ADP (R05221, EC 2.7.1.156). Catalysed by adenosylcobinamide kinase / adenosylcobinamide-phosphate guanylyltransferase: ET464_04105. Alternatively: Adenosyl cobinamide + GTP <=> Adenosyl cobinamide phosphate + GDP (R06558, EC 2.7.1.156). Catalysed by adenosylcobinamide kinase / adenosylcobinamide-phosphate guanylyltransferase: ET464_04105.
  Alternative to steps 3-4: Adenosyl cobyrinate hexaamide => Adenosyl cobinamide phosphate. Adenosyl cobyrinate hexaamide + D-1-Aminopropan-2-ol O-phosphate + ATP <=> Adenosyl cobinamide phosphate + ADP + Orthophosphate (R06529, EC 6.3.1.10). Catalysed by adenosylcobinamide-phosphate synthase: cobD.
(5) Adenosyl cobinamide phosphate => Adenosine-GDP-cobinamide. Adenosyl cobinamide phosphate + GTP <=> Adenosine-GDP-cobinamide + Diphosphate (R05222, EC 2.7.7.62). Catalysed by adenosylcobinamide kinase / adenosylcobinamide-phosphate guanylyltransferase: ET464_04105.
(6) New starting compound: Dimethylbenzimidazole => N1-(5-Phospho-alpha-D-ribosyl)-5,6-dimethylbenzimidazole. Nicotinate D-ribonucleotide + Dimethylbenzimidazole <=> Nicotinate + N1-(5-Phospho-alpha-D-ribosyl)-5,6-dimethylbenzimidazole + H+ (R04148, EC 2.4.2.21). Catalysed by nicotinate-nucleotide--dimethylbenzimidazole phosphoribosyltransferase: cobT (ET464_04100).
(7) N1-(5-Phospho-alpha-D-ribosyl)-5,6-dimethylbenzimidazole => alpha-Ribazole. Reaction R04594. No gene is listed for this step.
(8) Adenosine-GDP-cobinamide + alpha-Ribazole => Cobamide coenzyme. Cobamide coenzyme + GMP <=> Adenosine-GDP-cobinamide + alpha-Ribazole (R05223, EC 2.7.8.26). Catalysed by adenosylcobinamide-GDP ribazoletransferase: cobS (ET464_04115).

Siroheme biosynthesis, glutamyl-tRNA => siroheme (module M00846, partly present)
(1) L-Glutamyl-tRNA(Glu) => (S)-4-Amino-5-oxopentanoate. Reaction R04109 (ET464_00845), as in step 1 of module M00926.
(2) (S)-4-Amino-5-oxopentanoate => 5-Aminolevulinate. Reaction R02272 (ET464_12380, hemL), as in step 2 of module M00926.
(3) 5-Aminolevulinate => Porphobilinogen. Reaction R00036 (hemB), as in step 3 of module M00926.
(4) Porphobilinogen => Hydroxymethylbilane. Reaction R00084 (ET464_00860), as in step 4 of module M00926.
(5) Hydroxymethylbilane => Uroporphyrinogen III. Reaction R03165 (cobA), as in step 5 of module M00926.
(6) Uroporphyrinogen III => Precorrin 2. 2 S-Adenosyl-L-methionine + Uroporphyrinogen III <=> 2 S-Adenosyl-L-homocysteine + Precorrin 2 (R03194, EC 2.1.1.107). Catalysed by uroporphyrinogen III methyltransferase / synthase: cobA.
(7) Precorrin 2 => Sirohydrochlorin. Precorrin 2 + NAD+ <=> Sirohydrochlorin + NADH + H+ (R03947, EC 1.3.1.76). Catalysed by precorrin-2 dehydrogenase: ET464_00855.
(8) Sirohydrochlorin => Siroheme. Reaction R02864. No gene is listed for this step.

Further reactions
  Sirohydrochlorin => Cobalt-sirohydrochlorin. Sirohydrochlorin + Cobalt ion <=> Cobalt-sirohydrochlorin + 2 H+ (R05807, EC 4.99.1.3). Catalysed by sirohydrochlorin cobaltochelatase: ET464_12055.
  Cob(I)yrinate a,c diamide => Adenosyl cobyrinate a,c diamide. Cob(I)yrinate a,c diamide + ATP <=> Adenosyl cobyrinate a,c diamide + Triphosphate (R05220, EC 2.5.1.17). Catalysed by cob(I)alamin adenosyltransferase: ET464_09620.
  Uroporphyrinogen I => Coproporphyrinogen I. Uroporphyrinogen I <=> Coproporphyrinogen I + 4 CO2 (R04972, EC 4.1.1.37). Catalysed by uroporphyrinogen decarboxylase: hemE.
  Heme => Heme O. Heme + H2O + trans,trans-Farnesyl diphosphate <=> Heme O + Diphosphate (R07411, EC 2.5.1.141). Catalysed by heme o synthase: ET464_19290.
  Heme O => Heme A. Heme O + H2O + 2 Acceptor <=> Heme A + 2 Reduced acceptor (R07412, EC 1.17.99.9). Catalysed by heme a synthase: ET464_19365.
  Heme => 5-Oxo-delta-bilirubin + Fe2+. Heme + 5 Reduced acceptor + 4 Oxygen <=> 5-Oxo-delta-bilirubin + Fe2+ + Formaldehyde + 5 Acceptor + 4 H2O (R10468, EC 1.14.99.48). Catalysed by heme oxygenase (staphylobilin-producing): ET464_05885.
  Adenosyl cobinamide => Adenosyl cobyrinate hexaamide. Adenosyl cobyrinate hexaamide + (R)-1-Aminopropan-2-ol <=> Adenosyl cobinamide + H2O (R05226, EC 3.5.1.90). Catalysed by adenosylcobinamide hydrolase: ET464_04125.
  Cob(I)alamin => Cobamide coenzyme. ATP + Cob(I)alamin <=> Triphosphate + Cobamide coenzyme (R01492, EC 2.5.1.17). Catalysed by cob(I)alamin adenosyltransferase: ET464_09620.
  L-Threonine O-3-phosphate => D-1-Aminopropan-2-ol O-phosphate. L-Threonine O-3-phosphate <=> D-1-Aminopropan-2-ol O-phosphate + CO2 (R06530, EC 4.1.1.81). Catalysed by threonine-phosphate decarboxylase: ET464_04120.
  Cobinamide => Adenosyl cobinamide. ATP + Cobinamide <=> Triphosphate + Adenosyl cobinamide (R07268, EC 2.5.1.17). Catalysed by cob(I)alamin adenosyltransferase: ET464_09620.

Modules complete in this genome
  Heme biosynthesis, bacteria, glutamyl-tRNA => coproporphyrin III => heme (M00926)
